Pyruvate metabolism - Candidatus Megaera polyxenophila
KEGG pathway mpoy00620
Organism: Candidatus Megaera polyxenophila (Prokaryotes > Bacteria > Alphaproteobacteria > Megaera)
Projected from a reference pathway through KEGG orthologs, so not all of it need apply to this organism.
Only part of this genome's gene assignments is listed here.
Class: Metabolism > Carbohydrate metabolism

[Reactions]
- Enzyme N6-(dihydrolipoyl)lysine <=> Enzyme N6-(lipoyl)lysine. Enzyme N6-(dihydrolipoyl)lysine + NAD+ <=> Enzyme N6-(lipoyl)lysine + NADH + H+ (R07618, EC 1.8.1.4). Catalysed by dihydrolipoyl dehydrogenase: lpdA (N3Z16_00940), lpdA (N3Z16_08310).
- (S)-Malate <=> Fumarate. (S)-Malate <=> Fumarate + H2O (R01082, EC 4.2.1.2). Catalysed by fumarate hydratase, class II: fumC (N3Z16_08320).
